LPS lipid A biosynthesis in Gloeomargarita lithophora Alchichica-D10

Class: Bacterial outer membrane biogenesis. Proteins placed by automatic annotation (unreviewed entries).

Member: UDP-N-acetylglucosamine diphosphorylase (EC 2.7.7.23); glucosamine-1-phosphate N-acetyltransferase (EC 2.3.1.157). Genes: glmU (GlitD10_1200, A0A1J0AC70)
  N-acetyl-alpha-D-glucosamine 1-phosphate + UTP + H(+) = UDP-N-acetyl-alpha-D-glucosamine + diphosphate [RHEA:13509]
  alpha-D-glucosamine 1-phosphate + acetyl-CoA = N-acetyl-alpha-D-glucosamine 1-phosphate + CoA + H(+) [RHEA:13725]
Member: UDP-3-O-(3-hydroxymyristoyl)glucosamine N-acyltransferase (EC 2.3.1.191). Genes: lpxD (GlitD10_1234, A0A1J0ACA3)
  a UDP-3-O-[(3R)-3-hydroxyacyl]-alpha-D-glucosamine + a (3R)-hydroxyacyl-[ACP] = a UDP-2-N,3-O-bis[(3R)-3-hydroxyacyl]-alpha-D-glucosamine + holo-[ACP] + H(+) [RHEA:53836]
Member: lipid-A-disaccharide synthase (EC 2.4.1.182). Genes: lpxB-1 (GlitD10_1163, A0A1J0AC27)
  a lipid X + a UDP-2-N,3-O-bis[(3R)-3-hydroxyacyl]-alpha-D-glucosamine = a lipid A disaccharide + UDP + H(+) [RHEA:67828]
